Organism: Micromonospora haikouensis. Proteins placed by automatic annotation (unreviewed entries).

Sub-pathway: L-kynurenine from L-tryptophan
Step 1 of 2: tryptophan 2,3-dioxygenase (EC 1.13.11.11). Genes: kynA (TK50_21425, A0A0D0UXG8)
  L-tryptophan + O2 = N-formyl-L-kynurenine [RHEA:24536]

Pathway: L-tryptophan degradation via kynurenine pathway (amino-acid degradation) in Micromonospora haikouensis.
